# Glycolysis / Gluconeogenesis - Scomber japonicus (chub mackerel)
KEGG pathway sjo00010
Organism: Scomber japonicus (chub mackerel) (Eukaryotes > Animals > Fishes > other Teleostei)
Projected from a reference pathway through KEGG orthologs, so not all of it need apply to this organism.
Class: Metabolism > Carbohydrate metabolism

Glycolysis is the process of converting glucose into pyruvate and generating small amounts of ATP (energy) and NADH (reducing power). It is a central pathway that produces important precursor metabolites: six-carbon compounds of glucose-6P and fructose-6P and three-carbon compounds of glycerone-P, glyceraldehyde-3P, glycerate-3P, phosphoenolpyruvate, and pyruvate. Acetyl-CoA, another important precursor metabolite, is produced by oxidative decarboxylation of pyruvate. When the enzyme genes of this pathway are examined in completely sequenced genomes, the reaction steps of three-carbon compounds from glycerone-P to pyruvate form a conserved core module, which is found in almost all organisms and which sometimes contains operon structures in bacterial genomes. Gluconeogenesis is a synthesis pathway of glucose from noncarbohydrate precursors. It is essentially a reversal of glycolysis with minor variations of alternative paths.

[Glycolysis (Embden-Meyerhof pathway), glucose => pyruvate (module M00001, complete in this genome)]
(1) alpha-D-Glucose => alpha-D-Glucose 6-phosphate. ATP + alpha-D-Glucose <=> ADP + alpha-D-Glucose 6-phosphate (R01786, EC 2.7.1.1, 2.7.1.2). Catalysed by hexokinase: hk1 (128363342), 128363349, hk2 (128364326), 128375345; glucokinase: gck (128365387). Alternatively: alpha-D-Glucose + ADP <=> alpha-D-Glucose 6-phosphate + AMP (R09085, EC 2.7.1.147). Catalysed by ADP-dependent glucokinase: adpgk (128358517), adpgk2 (128356796).
(2) alpha-D-Glucose 6-phosphate <=> D-Fructose 6-phosphate (R13199, EC 5.3.1.9). Catalysed by glucose-6-phosphate isomerase: gpib (128378750).
(3) D-Fructose 6-phosphate => D-Fructose 1,6-bisphosphate. ATP + D-Fructose 6-phosphate <=> ADP + D-Fructose 1,6-bisphosphate (R00756, EC 2.7.1.11). Catalysed by 6-phosphofructokinase 1: pfkla (128368393), 128369482, pfkmb (128355455), pfkpa (128382242), pfkma (128357247).
(4) D-Fructose 1,6-bisphosphate <=> Glycerone phosphate + D-Glyceraldehyde 3-phosphate (R01068, EC 4.1.2.13). Catalysed by fructose-bisphosphate aldolase, class I: aldob (128362596), 128379604, aldoab (128381897), aldoca (128360195), aldocb (128371426).
(5) Glycerone phosphate <=> D-Glyceraldehyde 3-phosphate. D-Glyceraldehyde 3-phosphate <=> Glycerone phosphate (R01015, EC 5.3.1.1). Catalysed by triosephosphate isomerase (TIM): tpi1a (128374701), tpi1b (128365867).
(6) D-Glyceraldehyde 3-phosphate <=> 3-Phospho-D-glyceroyl phosphate. D-Glyceraldehyde 3-phosphate + Orthophosphate + NAD+ <=> 3-Phospho-D-glyceroyl phosphate + NADH + H+ (R01061, EC 1.2.1.12). Catalysed by glyceraldehyde 3-phosphate dehydrogenase (phosphorylating): 128374695, gapdh (128365856); glyceraldehyde-3-phosphate dehydrogenase (phosphorylating), spermatogenic: gapdhs (128365978).
(7) 3-Phospho-D-glyceroyl phosphate <=> 3-Phospho-D-glycerate. ATP + 3-Phospho-D-glycerate <=> ADP + 3-Phospho-D-glyceroyl phosphate (R01512, EC 2.7.2.3). Catalysed by phosphoglycerate kinase: pgk1 (128371251).
(8) 3-Phospho-D-glycerate <=> 2-Phospho-D-glycerate. 2-Phospho-D-glycerate <=> 3-Phospho-D-glycerate (R01518, EC 5.4.2.11). Catalysed by 2,3-bisphosphoglycerate-dependent phosphoglycerate mutase: pgam2 (128380208), pgam1b (128369734), 128373160; bisphosphoglycerate/phosphoglycerate mutase: bpgm (128358446).
(9) 2-Phospho-D-glycerate <=> Phosphoenolpyruvate. 2-Phospho-D-glycerate <=> Phosphoenolpyruvate + H2O (R00658, EC 4.2.1.11). Catalysed by enolase 1/2/3: 128374705, eno1b (128354941), 128365854, eno3 (128384089), eno1a (128356983); enolase 4: eno4 (128372576).
(10) Phosphoenolpyruvate => Pyruvate. ATP + Pyruvate <=> ADP + Phosphoenolpyruvate (R00200, EC 2.7.1.40). Catalysed by pyruvate kinase: pkmb (128359321), pklr (128366468), pkma (128356578).

[Gluconeogenesis, oxaloacetate => fructose-6P (module M00003, complete in this genome)]
(1) Oxaloacetate => Phosphoenolpyruvate. GTP + Oxaloacetate <=> GDP + Phosphoenolpyruvate + CO2 (R00431, EC 4.1.1.32). Catalysed by phosphoenolpyruvate carboxykinase (GTP): pck2 (128382061), pck1 (128355701). Alternatively: ITP + Oxaloacetate <=> IDP + Phosphoenolpyruvate + CO2 (R00726, EC 4.1.1.32). Catalysed by phosphoenolpyruvate carboxykinase (GTP): pck2, pck1.
(2) Phosphoenolpyruvate <=> 2-Phospho-D-glycerate. Reaction R00658 (128374705, eno1b, 128365854, eno3, eno1a, eno4), as in step 9 of module M00001.
(3) 2-Phospho-D-glycerate <=> 3-Phospho-D-glycerate. Reaction R01518 (pgam2, pgam1b, 128373160, bpgm), as in step 8 of module M00001.
(4) 3-Phospho-D-glycerate <=> 3-Phospho-D-glyceroyl phosphate. Reaction R01512 (pgk1), as in step 7 of module M00001.
(5) 3-Phospho-D-glyceroyl phosphate <=> D-Glyceraldehyde 3-phosphate. Reaction R01061 (128374695, gapdh, gapdhs), as in step 6 of module M00001.
(6) D-Glyceraldehyde 3-phosphate <=> Glycerone phosphate. Reaction R01015 (tpi1a, tpi1b), as in step 5 of module M00001.
(7) Glycerone phosphate + D-Glyceraldehyde 3-phosphate <=> D-Fructose 1,6-bisphosphate. Reaction R01068 (aldob, 128379604, aldoab, aldoca, aldocb), as in step 4 of module M00001.
(8) D-Fructose 1,6-bisphosphate => D-Fructose 6-phosphate. D-Fructose 1,6-bisphosphate + H2O <=> D-Fructose 6-phosphate + Orthophosphate (R00762, EC 3.1.3.11). Catalysed by fructose-1,6-bisphosphatase I: fbp1b (128380308), fbp1a (128364462), fbp2 (128365382).

[Pyruvate oxidation, pyruvate => acetyl-CoA (module M00307, complete in this genome)]
(1) Pyruvate + Thiamin diphosphate => 2-(alpha-Hydroxyethyl)thiamine diphosphate. Pyruvate + Thiamin diphosphate <=> 2-(alpha-Hydroxyethyl)thiamine diphosphate + CO2 (R00014, EC 1.2.4.1). Catalysed by pyruvate dehydrogenase E1 component subunit alpha: pdha1a (128371335), 128382123; pyruvate dehydrogenase E1 component subunit beta: pdhb (128355898).
(2) 2-(alpha-Hydroxyethyl)thiamine diphosphate + Enzyme N6-(lipoyl)lysine <=> [Dihydrolipoyllysine-residue acetyltransferase] S-acetyldihydrolipoyllysine + Thiamin diphosphate (R03270, EC 1.2.4.1). Catalysed by pyruvate dehydrogenase E1 component subunit alpha: pdha1a, 128382123; pyruvate dehydrogenase E1 component subunit beta: pdhb.
(3) [Dihydrolipoyllysine-residue acetyltransferase] S-acetyldihydrolipoyllysine <=> Acetyl-CoA + Enzyme N6-(dihydrolipoyl)lysine. Acetyl-CoA + Enzyme N6-(dihydrolipoyl)lysine <=> CoA + [Dihydrolipoyllysine-residue acetyltransferase] S-acetyldihydrolipoyllysine (R02569, EC 2.3.1.12). Catalysed by pyruvate dehydrogenase E2 component (dihydrolipoyllysine-residue acetyltransferase): dlat (128371391).
- Alternative to steps 1-3: Pyruvate => Acetyl-CoA. Pyruvate + CoA + NAD+ <=> Acetyl-CoA + CO2 + NADH + H+ (R00209, EC 1.2.1.104). Catalysed by pyruvate dehydrogenase E1 component subunit alpha: pdha1a, 128382123; pyruvate dehydrogenase E1 component subunit beta: pdhb; dihydrolipoyl dehydrogenase: dldh (128359160); pyruvate dehydrogenase E2 component (dihydrolipoyllysine-residue acetyltransferase): dlat.
(4) Enzyme N6-(dihydrolipoyl)lysine <=> Enzyme N6-(lipoyl)lysine. Enzyme N6-(dihydrolipoyl)lysine + NAD+ <=> Enzyme N6-(lipoyl)lysine + NADH + H+ (R07618, EC 1.8.1.4). Catalysed by dihydrolipoyl dehydrogenase: dldh.

[Further reactions]
- alpha-D-Glucose <=> beta-D-Glucose (R01602, EC 5.1.3.3). Catalysed by aldose 1-epimerase: galm (128372964).
- beta-D-Glucose => beta-D-Glucose 6-phosphate. ATP + beta-D-Glucose <=> ADP + beta-D-Glucose 6-phosphate (R01600, EC 2.7.1.1, 2.7.1.2). Catalysed by hexokinase: hk1, 128363349, hk2, 128375345; glucokinase: gck.
- beta-D-Glucose <=> beta-D-Glucose 6-phosphate. beta-D-Glucose + ADP <=> beta-D-Glucose 6-phosphate + AMP (R09086, EC 2.7.1.147). Catalysed by ADP-dependent glucokinase: adpgk, adpgk2.
- alpha-D-Glucose 6-phosphate => alpha-D-Glucose. alpha-D-Glucose 6-phosphate + H2O <=> alpha-D-Glucose + Orthophosphate (R01788, EC 3.1.3.9). Catalysed by glucose-6-phosphatase: 128368375, g6pc3 (128380887), g6pc1a.2 (128381504), g6pc1a.1 (128381507), 128378640.
- alpha-D-Glucose 6-phosphate <=> beta-D-Glucose 6-phosphate (R02739, EC 5.3.1.9). Catalysed by glucose-6-phosphate isomerase: gpib.
- alpha-D-Glucose 6-phosphate <=> beta-D-Fructose 6-phosphate (R02740, EC 5.3.1.9). Catalysed by glucose-6-phosphate isomerase: gpib.
- 3-Phospho-D-glyceroyl phosphate <=> 2,3-Bisphospho-D-glycerate (R01662, EC 5.4.2.4). Catalysed by bisphosphoglycerate/phosphoglycerate mutase: bpgm.
- 2,3-Bisphospho-D-glycerate <=> 3-Phospho-D-glycerate. 2,3-Bisphospho-D-glycerate + Protein histidine <=> 3-Phospho-D-glycerate + Protein N(tau)-phospho-L-histidine (R01516, EC 5.4.2.11). Catalysed by bisphosphoglycerate/phosphoglycerate mutase: bpgm.
- 2,3-Bisphospho-D-glycerate => 2-Phospho-D-glycerate. 2,3-Bisphospho-D-glycerate + H2O <=> 2-Phospho-D-glycerate + Orthophosphate (R09532, EC 3.1.3.80). Catalysed by multiple inositol-polyphosphate phosphatase / 2,3-bisphosphoglycerate 3-phosphatase: minpp1b (128381591), 128373023, 128373369.
- Acetate => Acetyl-CoA. ATP + Acetate + CoA <=> AMP + Diphosphate + Acetyl-CoA (R00235, EC 6.2.1.1). Catalysed by acetyl-CoA synthetase: 128357721, acss2l (128369232), acss1 (128373218).
- Acetaldehyde <=> Acetate. Acetaldehyde + NAD+ + H2O <=> Acetate + NADH + H+ (R00710, EC 1.2.1.3). Catalysed by aldehyde dehydrogenase (NAD+): aldh3a2b (128371124), 128360808, 128360809, 128367035, aldh16a1 (128378962); aldehyde dehydrogenase family 9 member A1: aldh9a1b (128369091), aldh9a1a.1 (128361753); aldehyde dehydrogenase family 7 member A1: aldh7a1 (128361575).
- Acetaldehyde <=> Acetate. Acetaldehyde + NADP+ + H2O <=> Acetate + NADPH + H+ (R00711, EC 1.2.1.5). Catalysed by aldehyde dehydrogenase (NAD(P)+): aldh3b1 (128379492), aldh3b4 (128364661).
- (S)-Lactate <=> Pyruvate. (S)-Lactate + NAD+ <=> Pyruvate + NADH + H+ (R00703, EC 1.1.1.27). Catalysed by L-lactate dehydrogenase: ldhba (128353074), 128358448, ldha (128358676).
- Ethanol <=> Acetaldehyde. Ethanol + NADP+ <=> Acetaldehyde + NADPH + H+ (R00746, EC 1.1.1.2). Catalysed by alcohol dehydrogenase (NADP+): akr1a1a (128364750), akr1a1b (128361864).
- Ethanol <=> Acetaldehyde. Ethanol + NAD+ <=> Acetaldehyde + NADH + H+ (R00754, EC 1.1.1.1). Catalysed by S-(hydroxymethyl)glutathione dehydrogenase / alcohol dehydrogenase: 128362555, 128362574, 128375030, 128375031, 128375191.
- D-Glucose 1-phosphate <=> alpha-D-Glucose 6-phosphate (R00959, EC 5.4.2.2). Catalysed by phosphoglucomutase: 128368550, pgm1 (128361693); phosphoglucomutase / phosphopentomutase: pgm2 (128374351).

[Compounds on the reference map, across all species]
Pyruvate; Acetyl-CoA; D-Glucose; Acetate; Oxaloacetate; Thiamin diphosphate; Phosphoenolpyruvate; Acetaldehyde; D-Fructose 6-phosphate; D-Glucose 1-phosphate; Glycerone phosphate; D-Glyceraldehyde 3-phosphate; (S)-Lactate; 3-Phospho-D-glycerate; beta-D-Glucose; 3-Phospho-D-glyceroyl phosphate; alpha-D-Glucose; D-Fructose 1,6-bisphosphate; Ethanol; 2-Phospho-D-glycerate; alpha-D-Glucose 6-phosphate; 2,3-Bisphospho-D-glycerate; beta-D-Glucose 6-phosphate; Salicin; 2-(alpha-Hydroxyethyl)thiamine diphosphate; Arbutin; Arbutin 6-phosphate; Salicin 6-phosphate; Enzyme N6-(lipoyl)lysine; Enzyme N6-(dihydrolipoyl)lysine; [Dihydrolipoyllysine-residue acetyltransferase] S-acetyldihydrolipoyllysine

[Modules complete in this genome]
- Glycolysis, core module involving three-carbon compounds (M00002)
- Gluconeogenesis, oxaloacetate => fructose-6P (M00003)
- Glycolysis (Embden-Meyerhof pathway), glucose => pyruvate (M00001)
- Pyruvate oxidation, pyruvate => acetyl-CoA (M00307)

[Related pathways]
- Citrate cycle (TCA cycle); Pentose phosphate pathway; Starch and sucrose metabolism; Pyruvate metabolism; Propanoate metabolism
